Organism: Paraglaciecola polaris LMG 21857. Proteins placed by automatic annotation (unreviewed entries).

Sub-pathway: (S)-dihydroorotate from bicarbonate
Step 1 of 3: carbamoyl-phosphate synthase (glutamine-hydrolyzing) (EC 6.3.5.5); glutaminase (EC 3.5.1.2). Genes: carA (GPLA_3264, K6YN80)
  hydrogencarbonate + L-glutamine + 2 ATP + H2O = carbamoyl phosphate + L-glutamate + 2 ADP + phosphate + 2 H(+) [RHEA:18633]
  L-glutamine + H2O = L-glutamate + NH4(+) [RHEA:15889]
Step 1 of 3: carbamoyl-phosphate synthase (glutamine-hydrolyzing) (EC 6.3.5.5); carbamoyl-phosphate synthase (ammonia) (EC 6.3.4.16). Genes: carB (GPLA_3263, K6ZZH8)
  hydrogencarbonate + L-glutamine + 2 ATP + H2O = carbamoyl phosphate + L-glutamate + 2 ADP + phosphate + 2 H(+) [RHEA:18633]
  hydrogencarbonate + NH4(+) + 2 ATP = carbamoyl phosphate + 2 ADP + phosphate + 2 H(+) [RHEA:18029]
Step 2 of 3: aspartate carbamoyltransferase (EC 2.1.3.2). Genes: pyrB (GPLA_0778, K6YG28)
  carbamoyl phosphate + L-aspartate = N-carbamoyl-L-aspartate + phosphate + H(+) [RHEA:20013]
Step 3 of 3: dihydroorotase (EC 3.5.2.3). Genes: pyrC (GPLA_0022, K6ZPZ6)
  (S)-dihydroorotate + H2O = N-carbamoyl-L-aspartate + H(+) [RHEA:24296]

Sub-pathway: orotate from (S)-dihydroorotate (quinone route)
Step 1 of 1: dihydroorotate dehydrogenase (quinone) (EC 1.3.5.2). Genes: pyrD (GPLA_1864, K6Z9F4)
  (S)-dihydroorotate + a quinone = orotate + a quinol [RHEA:30187]

Sub-pathway: UMP from orotate
Step 1 of 2: orotate phosphoribosyltransferase (EC 2.4.2.10). Genes: pyrE (GPLA_0271, K7A6W8)
  orotidine 5'-phosphate + diphosphate = orotate + 5-phospho-alpha-D-ribose 1-diphosphate [RHEA:10380]
Step 2 of 2: orotidine-5'-phosphate decarboxylase (EC 4.1.1.23). Genes: pyrF (GPLA_3430, K6YNQ3)
  orotidine 5'-phosphate + H(+) = UMP + CO2 [RHEA:11596]

Pathway: UMP biosynthesis via de novo pathway (pyrimidine metabolism) in Paraglaciecola polaris LMG 21857.
